Organism: Halomonas alimentaria. Proteins placed by automatic annotation (unreviewed entries).

Sub-pathway: CDP-diacylglycerol from sn-glycerol 3-phosphate
Step 1 of 3: glycerol-3-phosphate 1-O-acyltransferase (EC 2.3.1.15). Genes: plsB (GRB96_05620, A0A7X4W3U1)
  sn-glycerol 3-phosphate + an acyl-CoA = a 1-acyl-sn-glycero-3-phosphate + CoA [RHEA:15325]
Step 3 of 3: phosphatidate cytidylyltransferase (EC 2.7.7.41). Genes: GRB96_01095 (A0A7X4W2A4)
  a 1,2-diacyl-sn-glycero-3-phosphate + CTP + H(+) = a CDP-1,2-diacyl-sn-glycerol + diphosphate [RHEA:16229]

Pathway: CDP-diacylglycerol biosynthesis (phospholipid metabolism) in Halomonas alimentaria.
